Organism: Oryza sativa Kitaake
Source: MapMan bin assignment (PLAZA 5.0)

Genes assigned to this bin (4):
OsKitaake01g077200, OsKitaake11g000016, OsKitaake12g001800, OsKitaake12g001940

MapMan bin: RNA processing > RNA surveillance > mRNA deadenylation-dependent decay > mRNA deadenylation > CCR4-NOT complex > component NOT4
Identifier: 16.4.2.1.2.6
Parent bin: RNA processing > RNA surveillance > mRNA deadenylation-dependent decay > mRNA deadenylation > CCR4-NOT complex
